# Acylcarnitine 9-HydroxyNonadecanoylcarnitine (SMP0124352, PW125808)

Organism: Homo sapiens
Category: Metabolite Pathway / Metabolic

## Reactions among these elements
1. Malonyl-CoA => Acetyl-CoA + Carbon dioxide; catalysed by Malonyl-CoA decarboxylase, mitochondrial (MLYCD)
2. Acetyl-CoA + L-Carnitine <=> L-Acetylcarnitine + Coenzyme A; catalysed by Carnitine O-acetyltransferase (CRAT)
3. L-Acetylcarnitine + L-Carnitine => Acetyl-CoA + Coenzyme A; catalysed by Carnitine O-acetyltransferase (CRAT)
4. Acetyl-CoA => Malonyl-CoA; catalysed by Acetyl-CoA carboxylase 1 (ACACA)

## Proteins
Carnitine O-palmitoyltransferase 1, liver isoform (CPT1A, P50416); Long-chain fatty acid transport protein 1 (SLC27A1, Q6PCB7); Mitochondrial carnitine/acylcarnitine carrier protein (SLC25A20, O43772); Long-chain-fatty-acid--CoA ligase 1 (ACSL1, P33121); Acetyl-CoA carboxylase 1 (ACACA, Q13085); Malonyl-CoA decarboxylase, mitochondrial (MLYCD, O95822); Carnitine O-palmitoyltransferase 2, mitochondrial (CPT2, P23786); Carnitine O-acetyltransferase (CRAT, P43155); Transporter

## Genes in the diagram
SLC22A5

## Compounds and other labels in the diagram
Acetyl-CoA; Adenosine monophosphate; Adenosine triphosphate; Biotin; Carbon dioxide; Coenzyme A; Fatty Acids; L-Acetylcarnitine; L-Carnitine; Magnesium; Malonyl-CoA; Manganese; Pyrophosphate

## Summary
9-HydroxyNonadecanoylcarnitine is an acylcarnitine. The general role of acylcarnitines is to transport acyl-groups, organic acids and fatty acids, from the cytoplasm into the mitochondria so that they can be broken down to produce energy. As part of this process, 9-hydroxyNonadecanoic acid is first transported into the cell via the long-chain fatty acid transport protein 1 (FATP1). Once inside the cell it undergoes a reaction to form an acyl-CoA derivative called 9-hydroxyNonadecanoyl-CoA. This reaction is facilitated by the long-chain fatty-acid CoA ligase 1 protein, which adds a CoA moiety to appropriate acyl groups. Many acyl-CoA groups will then further react with other zwitterionic compounds such as carnitine (to form acylcarnitines) and amino acids (to form acyl amides). The carnitine needed to form acylcarnitines inside the cell is transported into the cell by the organic cation/carnitine transporter 2. In forming an acylcarnitine derivative, 9-hydroxyNonadecanoyl-CoA reacts with L-carnitine to form 9-hydroxyNonadecanoylcarnitine. This reaction is catalyzed by carnitine O-palmitoyltransferase. This enzyme resides in the mitochondrial outer membrane. While this reaction takes place, the 9-hydroxyNonadecanoylcarnitine is moved into the mitochondrial intermembrane space. Following the reaction, the newly synthesized acylcarnitine is transported into the mitochondrial matrix by a mitochondrial carnitine/acylcarnitine carrier protein found in the mitochondrial inner membrane. Once in the matrix, 9-hydroxyNonadecanoylcarnitine can react with the carnitine O-palmitoyltransferase 2 enzyme found in the mitochondrial inner membrane to once again form 9-hydroxyNonadecanoyl-CoA and L-carnitine. 9-HydroxyNonadecanoyl-CoA then enters into the mitochondrial beta-oxidation pathway to form aceytl-CoA. Acetyl-CoA can go on to enter the TCA cycle, or it can react with L-carnitine to form L-acetylcarnitine in a reaction catalyzed by Carnitine O-acetyltransferase. This reaction can occur in both directions, and L-acetylcarnitine and CoA can react to form acetyl-CoA and L-carnitine in certain circumstances. Finally, acetyl-CoA in the cytosol can be catalyzed by acetyl-CoA carboxylase 1 to form malonyl-CoA, which inhibits the action of carnitine O-palmitoyltransferase 1, thereby preventing 9-hydroxyNonadecanoylcarnitine from forming and thereby preventing it from being transported into the mitochondria.

## References
PMID 1607358, PMID 8584017, PMID 14702039, PMID 12189492, PMID 7892212